Organism: Roseofilum reptotaenium AO1-A. Proteins placed by automatic annotation (unreviewed entries).

Sub-pathway: 5-aminolevulinate from L-glutamyl-tRNA(Glu)
Step 1 of 2: glutamyl-tRNA reductase (EC 1.2.1.70). Genes: hemA (BI308_04755, A0A1L9QVM3)
  (S)-4-amino-5-oxopentanoate + tRNA(Glu) + NADP(+) = L-glutamyl-tRNA(Glu) + NADPH + H(+) [RHEA:12344]
Step 2 of 2: glutamate-1-semialdehyde 2,1-aminomutase (EC 5.4.3.8). Genes: hemL (BI308_08700, A0A1L9QTT0)
  (S)-4-amino-5-oxopentanoate = 5-aminolevulinate [RHEA:14265]

Sub-pathway: coproporphyrinogen-III from 5-aminolevulinate
Step 1 of 4: porphobilinogen synthase (EC 4.2.1.24). Genes: BI308_16190 (A0A1L9QPD9), BI308_12160 (A0A1L9QRN3)
  2 5-aminolevulinate = porphobilinogen + 2 H2O + H(+) [RHEA:24064]
Step 4 of 4: uroporphyrinogen decarboxylase (EC 4.1.1.37). Genes: hemE (BI308_19540, A0A1L9QMI9)
  uroporphyrinogen III + 4 H(+) = coproporphyrinogen III + 4 CO2 [RHEA:19865]

Sub-pathway: protoporphyrinogen-IX from coproporphyrinogen-III (AdoMet route)
Step 1 of 1: coproporphyrinogen dehydrogenase (EC 1.3.98.3). Genes: BI308_17830 (A0A1L9QNI1)
  coproporphyrinogen III + 2 S-adenosyl-L-methionine = protoporphyrinogen IX + 2 5'-deoxyadenosine + 2 L-methionine + 2 CO2 [RHEA:15425]

Sub-pathway: protoporphyrinogen-IX from coproporphyrinogen-III (O2 route)
Step 1 of 1: coproporphyrinogen oxidase (EC 1.3.3.3). Genes: hemF (BI308_25295, A0A1L9QJF5)
  coproporphyrinogen III + O2 + 2 H(+) = protoporphyrinogen IX + 2 CO2 + 2 H2O [RHEA:18257]

Sub-pathway: protoporphyrin-IX from protoporphyrinogen-IX
Step 1 of 1. Genes: BI308_19845 (A0A1L9QML3)
  protoporphyrinogen IX + 3 A = protoporphyrin IX + 3 AH2 [RHEA:62000]

Pathway: protoporphyrin-IX biosynthesis (porphyrin-containing compound metabolism) in Roseofilum reptotaenium AO1-A.
